CTP biosynthesis via salvage pathway in Dendroctonus ponderosae

Class: Pyrimidine metabolism. Proteins placed by automatic annotation (unreviewed entries).

Sub-pathway: CTP from cytidine
Step 1 of 3: uridine/cytidine kinase (EC 2.7.1.48). Genes: J3JTK3
  uridine + ATP = UMP + ADP + H(+) [RHEA:16825]
  cytidine + ATP = CMP + ADP + H(+) [RHEA:24674]
Step 1 of 3: uridine/cytidine kinase (EC 2.7.1.48). Genes: J3JW65
  cytidine + ATP = CMP + ADP + H(+) [RHEA:24674]
  uridine + ATP = UMP + ADP + H(+) [RHEA:16825]
